Organism: endosymbiont of Bathymodiolus septemdierum Myojin knoll, genome GCF_001547755.1 (Gammaproteobacteria); 3 of 10 orthologous groups of one pathway present.

- AceF, Pyruvate/2-oxoglutarate dehydrogenase complex, dihydrolipoamide acyltransferase (E2) component (COG0508; EC 2.3.1.12): BSEPE_RS00875 (WP_066042681.1, 506 aa)
- PorD, Pyruvate:ferredoxin oxidoreductase or related 2-oxoacid:ferredoxin oxidoreductase, delta subunit (COG1144; EC 1.2.7.1): BSEPE_RS06370 (WP_066045248.1, 653 aa)
- AceE, Pyruvate dehydrogenase complex, dehydrogenase (E1) component (COG2609; EC 1.2.4.1): BSEPE_RS04215 (WP_066044443.1, 881 aa)
Not found in this genome: AcoB (COG0022), PorA (COG0674), PorB (COG1013), PorG (COG1014), AcoA (COG1071), PflD (COG1882), PDC1 (COG3961)

Pathway or system: Pyruvate oxidation.
